Asparagine biosynthesis in Thaumasiovibrio subtropicus C4V358

Genome GCF_019703835.1 (Gammaproteobacteria); 2 of 2 orthologous groups present.

- AsnA, Asparagine synthetase A (COG2502; EC 6.3.1.1): TSUB_RS09470 (WP_087025659.1, 335 aa)
  L-aspartate + NH4(+) + ATP = L-asparagine + AMP + diphosphate + H(+)
- AsnB, Asparagine synthetase B (glutamine-hydrolyzing) (COG0367; EC 6.3.5.4): TSUB_RS05145 (WP_087021738.1, 555 aa), TSUB_RS19975 (WP_087016270.1, 554 aa)
  L-aspartate + L-glutamine + ATP + H2O = L-asparagine + L-glutamate + AMP + diphosphate + H(+)
